Thiamine diphosphate biosynthesis in Orenia metallireducens

Class: Cofactor biosynthesis. Proteins placed by automatic annotation (unreviewed entries).

Sub-pathway: 4-methyl-5-(2-phosphoethyl)-thiazole from 5-(2-hydroxyethyl)-4-methylthiazole
Step 1 of 1: hydroxyethylthiazole kinase (EC 2.7.1.50). Genes: thiM (SAMN06265827_10261, A0A285FGS9)
  5-(2-hydroxyethyl)-4-methylthiazole + ATP = 4-methyl-5-(2-phosphooxyethyl)-thiazole + ADP + H(+) [RHEA:24212]

Sub-pathway: thiamine phosphate from 4-amino-2-methyl-5-diphosphomethylpyrimidine and 4-methyl-5-(2-phosphoethyl)-thiazole
Step 1 of 1: thiamine phosphate synthase (EC 2.5.1.3). Genes: thiE (U472_14410, A0A1C0A5W4), thiE (SAMN06265827_10365, A0A285FWH9)
  4-methyl-5-(2-phosphooxyethyl)-thiazole + 4-amino-2-methyl-5-(diphosphooxymethyl)pyrimidine + H(+) = thiamine phosphate + diphosphate [RHEA:22328]
  2-[(2R,5Z)-2-carboxy-4-methylthiazol-5(2H)-ylidene]ethyl phosphate + 4-amino-2-methyl-5-(diphosphooxymethyl)pyrimidine + 2 H(+) = thiamine phosphate + CO2 + diphosphate [RHEA:47844]
  2-(2-carboxy-4-methylthiazol-5-yl)ethyl phosphate + 4-amino-2-methyl-5-(diphosphooxymethyl)pyrimidine + 2 H(+) = thiamine phosphate + CO2 + diphosphate [RHEA:47848]

Not placed at a step:
Member: tRNA uracil 4-sulfurtransferase (EC 2.8.1.4). Genes: thiI (U472_10510, A0A1C0A840), thiI (SAMN06265827_101180, A0A285F4F3)
  [ThiI sulfur-carrier protein]-S-sulfanyl-L-cysteine + a uridine in tRNA + 2 reduced [2Fe-2S]-[ferredoxin] + ATP + H(+) = [ThiI sulfur-carrier protein]-L-cysteine + a 4-thiouridine in tRNA + 2 oxidized [2Fe-2S]-[ferredoxin] + AMP + diphosphate [RHEA:24176]
  [ThiS sulfur-carrier protein]-C-terminal Gly-Gly-AMP + S-sulfanyl-L-cysteinyl-[cysteine desulfurase] + AH2 = [ThiS sulfur-carrier protein]-C-terminal-Gly-aminoethanethioate + L-cysteinyl-[cysteine desulfurase] + A + AMP + 2 H(+) [RHEA:43340]
Member: phosphomethylpyrimidine synthase (EC 4.1.99.17). Genes: thiC (U472_06970, A0A1C0AA92), thiC (SAMN06265827_10260, A0A285FGX0)
  5-amino-1-(5-phospho-beta-D-ribosyl)imidazole + S-adenosyl-L-methionine = 4-amino-2-methyl-5-(phosphooxymethyl)pyrimidine + CO + 5'-deoxyadenosine + formate + L-methionine + 3 H(+) [RHEA:24840]
Member: thiazole synthase (EC 2.8.1.10). Genes: thiG (U472_14425, A0A1C0A5W2), thiG (SAMN06265827_10362, A0A285FWC1)
  [ThiS sulfur-carrier protein]-C-terminal-Gly-aminoethanethioate + 2-iminoacetate + 1-deoxy-D-xylulose 5-phosphate = [ThiS sulfur-carrier protein]-C-terminal Gly-Gly + 2-[(2R,5Z)-2-carboxy-4-methylthiazol-5(2H)-ylidene]ethyl phosphate + 2 H2O + H(+) [RHEA:26297]
